AGORA2 Blautia wexlerae ERR1204036: Vitamin B12 metabolism
Organism: Blautia wexlerae ERR1204036
25 reactions and 17 genes.

reaction | equation | compartment | EC | gene rule | PMID
Cobinamide adenyltransferase | ATP + Cobinamide + H+ ⇌ Adenosyl cobinamide + triphosphate(5-) | cytosol | 2.5.1.17 | ERR1204036.contigs.RAST.CDS.3372 | -
Adenosyl cobinamide kinase | Adenosyl cobinamide + ATP → Adenosyl cobinamide phosphate + ADP + H+ | cytosol | 2.7.1.156 | ERR1204036.contigs.RAST.CDS.2074 | -
Adenosyl cobinamide phosphate guanyltransferase | Adenosyl cobinamide phosphate + GTP + H+ → Adenosine-GDP-cobinamide + Diphosphate | cytosol | 2.7.1.156 | ERR1204036.contigs.RAST.CDS.2074 | -
Adenosylcobalamin 5-phosphate synthase | Adenosine-GDP-cobinamide + N1-(alpha-D-ribosyl)-5,6-dimethylbenzimidazole → Adenosylcobalamin + GMP + H+ | cytosol | 3.1.3.73 | ERR1204036.contigs.RAST.CDS.2073 | -
Adenosyl cobinamide kinase (GTP) | Adenosyl cobinamide + GTP → Adenosyl cobinamide phosphate + GDP + H+ | cytosol | 2.7.1.156 | ERR1204036.contigs.RAST.CDS.2074 | -
NADH cobIIalamin oxidoreductase | 2 Cob(I)alamin + H+ + NAD+ ⇌ 2 Cob(II)alamin + NADH | cytosol | 1.16.1.4 | ERR1204036.contigs.RAST.CDS.2555 | -
precorrin-8X methylmutase | cobalt-precorrin 8 ⇌ Cobyrinate | cytosol | 5.4.1.2 | ERR1204036.contigs.RAST.CDS.467 | -
Oxygen Independent coproporphyrinogen-III oxidase | 2 S-Adenosyl-L-methionine + Coproporphyrinogen III → 2 CO2 + 2 5-Deoxyadenosine + 2 L-methionine + Protoporphyrinogen IX | cytosol | 1.3.99.22 | - | -
cob(I)yrinic acid a,c-diamide adenosyltransferase | ATP + Cob(I)yrinate a,c diamide + H+ → Adenosyl cobyrinate diamide + triphosphate(5-) | cytosol | 2.5.1.17 | ERR1204036.contigs.RAST.CDS.3372 | -
adenosylcobyric acid synthase (glutamine-hydrolysing) | Adenosyl cobyrinate diamide + 4 ATP + 4 L-glutamine + 4 H2O → adenosyl-cobyric acid + 4 ADP + 4 L-glutamate + 4 H+ + 4 phosphate | cytosol | 6.3.5.10 | ERR1204036.contigs.RAST.CDS.466 | -
adenosylcobinamide-phosphate synthase | adenosyl-cobyric acid + 1-Aminopropan-2-ol + ATP → Adenosyl cobinamide + ADP + H+ + phosphate | cytosol | 6.3.1.10 | ERR1204036.contigs.RAST.CDS.464 | -
adenosylcobinamide-phosphate synthase | adenosyl-cobyric acid + D-1-Aminopropan-2-ol O-phosphate + ATP → Adenosyl cobinamide phosphate + ADP + H+ + phosphate | cytosol | 6.3.1.10 | ERR1204036.contigs.RAST.CDS.464 | -
precorrin-3B C17-methyltransferase | S-Adenosyl-L-methionine + Precorrin 3B → S-Adenosyl-L-homocysteine + 3 H+ + Precorrin 4 | cytosol | 2.1.1.131 | ERR1204036.contigs.RAST.CDS.461 | -
S adenosyl L methionine precorrin 1 C methyltransferase | S-Adenosyl-L-methionine + Precorrin 1 ⇌ S-Adenosyl-L-homocysteine + dihydrosirohydrochlorin | cytosol | - | ERR1204036.contigs.RAST.CDS.2258 or ERR1204036.contigs.RAST.CDS.2260 | -
S adenosyl L methionine uroporphyrinogen III C methyltransferase | S-Adenosyl-L-methionine + Uroporphyrinogen III ⇌ S-Adenosyl-L-homocysteine + H+ + Precorrin 1 | cytosol | - | ERR1204036.contigs.RAST.CDS.2260 or ERR1204036.contigs.RAST.CDS.2258 | -
precorrin-2 C20-methyltransferase | S-Adenosyl-L-methionine + dihydrosirohydrochlorin → S-Adenosyl-L-homocysteine + H+ + Precorrin 3 A | cytosol | 2.1.1.130 | ERR1204036.contigs.RAST.CDS.3409 | -
precorrin-4 C11-methyltransferase | S-Adenosyl-L-methionine + Precorrin 4 → S-Adenosyl-L-homocysteine + H+ + Precorrin 5 | cytosol | 2.1.1.133 | ERR1204036.contigs.RAST.CDS.459 | -
precorrin-8X methylmutase | H+ + Precorrin 8 → Hydrogenobyrinate | cytosol | 5.4.1.2 | ERR1204036.contigs.RAST.CDS.467 | -
alpha-ribazole 5-phosphate phosphatase | N1-(5-Phospho-alpha-D-ribosyl)-5,6-dimethylbenzimidazole + H2O → phosphate + N1-(alpha-D-ribosyl)-5,6-dimethylbenzimidazole | cytosol | 3.1.3.- | ERR1204036.contigs.RAST.CDS.390 | -
sirohydrochlorin cobaltochelatase, irreversible | Co2+ + sirohydrochlorin → cobalt-precorrin 2 + H+ | cytosol | 4.99.1.3 | ERR1204036.contigs.RAST.CDS.1847 or ERR1204036.contigs.RAST.CDS.1846 or ERR1204036.contigs.RAST.CDS.135 | -
precorrin-2 C20-methyltransferase | S-Adenosyl-L-methionine + cobalt-precorrin 2 → S-Adenosyl-L-homocysteine + cobalt-precorrin 3 + H+ | cytosol | 2.1.1.130 | ERR1204036.contigs.RAST.CDS.3409 | -
precorrin-3B C17-methyltransferase | S-Adenosyl-L-methionine + cobalt-precorrin 3 → S-Adenosyl-L-homocysteine + cobalt-precorrin 4 | cytosol | 2.1.1.131 | ERR1204036.contigs.RAST.CDS.461 | -
precorrin-4 C11-methyltransferase | S-Adenosyl-L-methionine + cobalt-precorrin 4 → S-Adenosyl-L-homocysteine + cobalt-precorrin 5 + H+ | cytosol | 2.1.1.133 | ERR1204036.contigs.RAST.CDS.459 | -
sirohydrochlorin ferrochelatase | Fe2+ + sirohydrochlorin → 3 H+ + Siroheme | cytosol | 2.1.1.107, 1.3.1.76, 4.99.1.4 | ERR1204036.contigs.RAST.CDS.2258 or ERR1204036.contigs.RAST.CDS.135 | -
threonine-phosphate decarboxylase | H+ + L-Threonine O-3-phosphate → D-1-Aminopropan-2-ol O-phosphate + CO2 | cytosol | 4.1.1.81 | ERR1204036.contigs.RAST.CDS.465 | -